A KEGG organism pathway
Organism: Mycolicibacterium parafortuitum (Prokaryotes > Bacteria > Actinomycetota > Mycolicibacterium)
Projected from a reference pathway through KEGG orthologs, so not all of it need apply to this organism.
Only part of this genome's gene assignments is listed here.

Reactions:
- dTDP-4-dehydro-beta-L-rhamnose => dTDP-L-rhamnose. dTDP-L-rhamnose + NADP+ <=> dTDP-4-dehydro-beta-L-rhamnose + NADPH + H+ (R02777, EC 1.1.1.133). Catalysed by dTDP-4-dehydrorhamnose reductase: rmlD (MPNTM1_05484).
- dTDP-6-deoxy-beta-L-talose <=> dTDP-L-rhamnose (R10279, EC 5.1.3.25). Catalysed by dTDP-L-rhamnose 4-epimerase: MPNTM1_03963.

The pathway described above: Polyketide sugar unit biosynthesis - Mycolicibacterium parafortuitum
KEGG pathway mpat00523
Class: Metabolism > Metabolism of terpenoids and polyketides

Modules complete in this genome:
- dTDP-L-Rha biosynthesis, Glc-1P => dTDP-L-Rha (M00793)
